A KEGG organism pathway
Organism: Gloeomargaritales cyanobacterium VI4D9 (Prokaryotes > Bacteria > Cyanobacteriota > unclassified Gloeomargaritales)
Projected from a reference pathway through KEGG orthologs, so not all of it need apply to this organism.
Only part of this genome's gene assignments is listed here.

[Reactions]
  2,5-Dichloro-carboxymethylenebut-2-en-4-olide => 2,5-Dichloro-4-oxohex-2-enedioate. 2,5-Dichloro-carboxymethylenebut-2-en-4-olide + H2O <=> 2,5-Dichloro-4-oxohex-2-enedioate (R06835, EC 3.1.1.45). Catalysed by carboxymethylenebutenolidase: LQF76_06595.
  cis-2-Chloro-4-carboxymethylenebut-2-en-1,4-olide => 2-Chloromaleylacetate. cis-2-Chloro-4-carboxymethylenebut-2-en-1,4-olide + H2O <=> 2-Chloromaleylacetate (R05511, EC 3.1.1.45). Catalysed by carboxymethylenebutenolidase: LQF76_06595.
  trans-4-Carboxymethylenebut-2-en-4-olide => 2-Maleylacetate. trans-4-Carboxymethylenebut-2-en-4-olide + H2O <=> 2-Maleylacetate (R06838, EC 3.1.1.45). Catalysed by carboxymethylenebutenolidase: LQF76_06595.
  cis-4-Carboxymethylenebut-2-en-4-olide => 2-Maleylacetate. cis-4-Carboxymethylenebut-2-en-4-olide + H2O <=> 2-Maleylacetate (R03893, EC 3.1.1.45). Catalysed by carboxymethylenebutenolidase: LQF76_06595.
  Protoanemonin => cis-Acetylacrylate. Protoanemonin + H2O <=> cis-Acetylacrylate (R05510, EC 3.1.1.45). Catalysed by carboxymethylenebutenolidase: LQF76_06595.
  2,3,5-Trichlorodienelactone => 2,3,5-Trichloromaleylacetate. 2,3,5-Trichlorodienelactone + H2O <=> 2,3,5-Trichloromaleylacetate (R09136, EC 3.1.1.45). Catalysed by carboxymethylenebutenolidase: LQF76_06595.

Name of this pathway: Chlorocyclohexane and chlorobenzene degradation - Gloeomargaritales cyanobacterium VI4D9
KEGG pathway gcy00361
Class: Metabolism > Xenobiotics biodegradation and metabolism
